AMP biosynthesis via de novo pathway in Phascolarctos cinereus

Class: Purine metabolism. Proteins placed by automatic annotation (unreviewed entries).

Sub-pathway: AMP from IMP
Step 1 of 2: adenylosuccinate synthase (EC 6.3.4.4). Genes: ADSS (A0A6P5JUQ0), ADSSL1 (A0A6P5JVL7)
  IMP + L-aspartate + GTP = N(6)-(1,2-dicarboxyethyl)-AMP + GDP + phosphate + 2 H(+) [RHEA:15753]
Step 2 of 2: adenylosuccinate lyase (EC 4.3.2.2). Genes: ADSL (A0A6P5K011)
  N(6)-(1,2-dicarboxyethyl)-AMP = fumarate + AMP [RHEA:16853]
  (2S)-2-[5-amino-1-(5-phospho-beta-D-ribosyl)imidazole-4-carboxamido]succinate = 5-amino-1-(5-phospho-beta-D-ribosyl)imidazole-4-carboxamide + fumarate [RHEA:23920]
